Photosynthesis > photophosphorylation > photosystem II > photosynthetic acclimation > acclimation factor activities
Brachypodium distachyon, MapMan bin assignment (PLAZA 5.0)

Identifier: 1.1.1.5.5
Parent bin: Photosynthesis > photophosphorylation > photosystem II > photosynthetic acclimation
Child terms with annotated genes: Photosynthesis > photophosphorylation > photosystem II > photosynthetic acclimation > acclimation factor activities > acclimation factor (MPH2) (1); Photosynthesis > photophosphorylation > photosystem II > photosynthetic acclimation > acclimation factor activities > acclimation factor (APE) (1); Photosynthesis > photophosphorylation > photosystem II > photosynthetic acclimation > acclimation factor activities > light-responsive regulatory protein (SEP) (5)

Photosynthesis > photophosphorylation > photosystem II > photosynthetic acclimation > acclimation factor activities > acclimation factor (MPH2) (1):
LOC100825081

Photosynthesis > photophosphorylation > photosystem II > photosynthetic acclimation > acclimation factor activities > acclimation factor (APE) (1):
LOC100830341

Photosynthesis > photophosphorylation > photosystem II > photosynthetic acclimation > acclimation factor activities > light-responsive regulatory protein (SEP) (5):
LOC100825120, LOC100840846, LOC100845758, LOC100846838, LOC104581804
